A KEGG organism pathway
Organism: Lactobacillus acetotolerans (Prokaryotes > Bacteria > Bacilli > Lactobacillus)
Projected from a reference pathway through KEGG orthologs, so not all of it need apply to this organism.

## Genes
* LBAT_0156: D-alanyl-alanine synthase A [K01921; EC 6.3.2.4]
* LBAT_0333: alanine racemase [K01775; EC 5.1.1.1]
* LBAT_0330: UDP-N-acetylmuramoyl-tripeptide--D-alanyl-D-alanine ligase [K01929; EC 6.3.2.10]
* LBAT_1024: phospho-N-acetylmuramoyl-pentapeptide-transferase [K01000; EC 2.7.8.13]
* LBAT_1022: undecaprenyldiphospho-muramoylpentapeptide beta-N-acetylglucosaminyltransferase [K02563; EC 2.4.1.227]

Name of this pathway: Vancomycin resistance - Lactobacillus acetotolerans
KEGG pathway lae01502
Class: Human Diseases > Drug resistance: antimicrobial
